A KEGG organism pathway
Organism: Halobacterium litoreum (Prokaryotes > Archaea > Methanobacteriota > Halobacterium)
Genes are placed on KEGG's reference pathway by orthology. The organism may not use every step.

[Genes]
LT972_02325: 5-formyltetrahydrofolate cyclo-ligase [K01934; EC 6.3.3.2]
LT972_04180: serine hydroxymethyltransferase [K00600; EC 2.1.2.1]

This pathway is Folate transport and metabolism - Halobacterium litoreum.
KEGG pathway hlu04981
Class: Organismal Systems > Digestive system
